L-ascorbate degradation V

Organism: Marchantia polymorpha
Source: MpolymorphaCyc enzyme list, placed on PMN pathways by enzyme name (computationally predicted pathway/genome database)

Identifier: PWY-6959
Pathway class: L-Ascorbate Degradation
Evidence in the reference record: computational

Summary (from the reference record of this pathway):
Summary from MetaCyc:

General Background

L-ascorbate, also known as vitamin C, fulfils multiple essential roles in both plants and animals. Being a strong reducing agent, it functions as an antioxidant and a redox buffer. It is also a cofactor for several enzymes, which are involved in many important pathways, including collagen hydroxylation, carnitine biosynthesis, norepinephrine biosynthesis, and hormone and tyrosine metabolism. In plants L-ascorbate is also implicated in defense against pathogens and in control of plant growth and development. A significant proportion of a plant’s ascorbate is found in the apoplast (the aqueous solution permeating the cell walls) [PMID 15608627].

Under aerobic conditions L-ascorbate is oxidized in cells to dehydroascorbate (via the radical monodehydroascorbate radical), which can be recycled back to ascorbate by the ascorbate glutathione cycle. However, once formed, dehydroascorbate can be further broken down in vivo by irreversible reactions, escaping the ascorbate glutathione cycle.

Several pathways for the irreversible catabolism of ascorbate have been described. Facultatively aerobic bacteria such as Escherichia coli and Klebsiella pneumoniae degrade L-ascorbate by different pathways under aerobic and anaerobic conditions (see L-ascorbate degradation II (bacterial, aerobic) and L-ascorbate degradation I (bacterial, anaerobic)). The anaerobic pathway begins with phosphorylation of ascorbate (mediated by a PTS-type transporter), while the aerobic pathway proceeds via 2,3-didehydro-L-gulonate. Both pathways produce D-xylulose 5-phosphate, a centeral metabolite that is fed into the pentose phosphate pathway [PMID 18708499].

Plants from the Vitaceae family (e.g. grapes) metabolize ascorbate to L-tartrate via the intermediates 2-keto-L-gulonate and L-idonate (see pathway L-ascorbate degradation IV). The tartrate skeleton is derived from carbons 1-4 of L-ascorbate, indicating a cleavage between carbons 4 and 5 [PMID 16567629]. 

The geraniaceous plant Pelargonium crispum metabolizes ascorbate to L-tartrate and oxalate via a different pathway, with L-threonate, rather than L-idonate, as an intermediate (see pathway L-ascorbate degradation III). In this case the tartrate skeleton is derived from carbons 3-6 of L-ascorbate, indicating a cleavage between carbons 2 and 3 [PMID 15862089]. Grapes are also known to accumulate oxalate, and thus may be using both pathways to generate tartrate.

About This Pathway

2,3-didehydro-L-gulonate (DKG) is a well established degradation product of dehydroascorbate (DHA), although the pathway(s) it is involved in are not well characterized. A study of ascorbate degradation by human lens homogenates found that under non-oxidative conditions DHA was hydrolyzed to DKG, which was subsequently converted to oxalate and L-erythrulose [PMID 10727845]. These findings contradicted an earlier study of L-ascorbate degradation into oxalate in several plants, which found that DKG was a very poor substrate for oxalate production (although it is possible that the pathways differ among plants and animals) [PMID 16659288].

This pathway describes the findings of a careful study that evaluated the different chemical reactions involved in DHA catabolism in the plant apoplast [PMID 21846329]. The study determined that DHA is a branch point in ascorbate catabolism - under oxidative conditions it is oxidized to oxalate and its esters (see L-ascorbate degradation III), while under non-oxidative conditions it is hydrolyzed to DKG. The oxidation:hydrolysis ratio is determined by the concentration of reactive oxygen species. 

Under non-enzymatic, non-oxidative conditions, DKG was formed slowly and converted to 2-carboxy-L-xylonolactone, which was reversibly de-lactonized to 2-carboxy-L-threo-pentonate [PMID 21846329]. There was little evidence for enzyme activity in the catabolism of DKG. The presence of either L-ascorbate or hydrogen peroxide supressed the formation of 2-carboxy-L-xylonolactone, suggesting that DKG was diverted under these conditions to competing oxidative pathways.

The fact that the pathway proceeds non-enzymatically suggests that it may occur in the apoplast of most, if not all plants.

Reactions in order:
1. 2 L-ascorbate + hydrogen peroxide => L-ascorbate + dehydroascorbate + 2 H2O (EC 1.11.1.11; RXN-12440; spontaneous)
   enzyme: L-ascorbate peroxidase, encoded by Mapoly0019s0014, Mapoly0059s0017, Mapoly0188s0011, Mapoly0030s0090, Mapoly0015s0180
2. dehydroascorbate + H2O + H+ => dehydroascorbate (bicyclic form) (RXN-12862; spontaneous)
3. dehydroascorbate (bicyclic form) => 2,3-didehydro-L-gulonate + H+ (RXN-12861; spontaneous)
   follows step 1
4. 2,3-didehydro-L-gulonate => 2-carboxy-L-xylonolactone (RXN-12870; spontaneous)
5. 2-carboxy-L-xylonolactone + H2O => 2-carboxy-L-threo-pentonate + H+ (RXN-12871; spontaneous)

Genes (5): Mapoly0019s0014, Mapoly0059s0017, Mapoly0188s0011, Mapoly0030s0090, Mapoly0015s0180
